One subsystem of 9691 (GEMsforTrophicLevels), a genome-scale metabolic model of Panthera pardus: 22 reactions and 18 genes.

reaction | equation | compartment | EC | gene rule | PMID
HMR_1945 | H+ + NADPH + O2 + pregnenolone → 17alpha-hydroxypregnenolone + H2O + NADP+ | endoplasmic reticulum | 1.14.99.9 | CYP17A1 | -
HMR_1960 | 17alpha-hydroxypregnenolone + NADPH + O2 ⇌ acetate + dehydroepiandrosterone + H2O + NADP+ | endoplasmic reticulum | 1.14.99.- | ENSPPRG00000003902 or CYP17A1 | 7578007, 10049998
HMR_1973 | 4-androstene-3,17-dione + H+ + NADPH → NADP+ + testosterone | cytosol | 1.1.1.62, 1.1.1.64 | HSD17B11 or HSD17B7 or HSD17B12 or HSD17B8 or HSD17B2 or ENSPPRG00000012314 or HSD17B6 or HSD17B1 or HSD17B3 | 2197970, 8547185, 8075637, 9536209, 10049998
3-Oxo-5Alpha-Steroid 4-Dehydrogenase (NADP+) | H+ + NADPH + testosterone → 5-alpha-dihydrotestosterone + NADP+ | cytosol | 1.3.1.22 | SRD5A1 or SRD5A2 or SRD5A3 | 2339109, 1944596, 9208814, 17986282, 9536209
HMR_2025 | 5-alpha-dihydrotestosterone + H+ + sulfate ⇌ 5alpha-dihydrotestosterone-sulfate + H2O | cytosol | 3.1.6.2 | STS | 11886493
HMR_1974 | 4-androstene-3,17-dione + H+ + NADPH → NADP+ + testosterone | endoplasmic reticulum | 1.1.1.62, 1.1.1.64 | HSD17B11 or HSD17B7 or HSD17B12 or HSD17B8 or HSD17B2 or ENSPPRG00000012314 or HSD17B6 or HSD17B1 or HSD17B3 | 10049998
HMR_1977 | H+ + NADPH + testosterone → 5-alpha-dihydrotestosterone + NADP+ | endoplasmic reticulum | 1.3.1.22 | SRD5A1 or SRD5A2 or SRD5A3 | 2339109, 1944596, 9208814, 17986282, 9536209
Steryl-Sulfatase | 5-alpha-dihydrotestosterone + H+ + sulfate ⇌ H2O + 5alpha-dihydrotestosterone-sulfate | endoplasmic reticulum | 3.1.6.2 | STS | 11886493
Delta4-3-Oxosteroid 5Beta-Reductase | 4-androstene-3,17-dione + H+ + NADPH ⇌ 5alpha-androstane-3,17-dione + NADP+ | cytosol | 1.3.1.3, 1.3.99.6 | AKR1D1 | -
HMR_2015 | 4-androstene-3,17-dione + H+ + NADPH ⇌ 5alpha-androstane-3,17-dione + NADP+ | endoplasmic reticulum | 1.3.1.22 | SRD5A1 or SRD5A2 or SRD5A3 | -
HMR_2020 | androsterone sulfate + H2O ⇌ androsterone + H+ + sulfate | cytosol | 3.1.6.2 | STS | 2969800
Steryl-Sulfatase | H+ + sulfate + 5-alpha-dihydrotestosterone ⇌ H2O + 5alpha-dihydrotestosterone-sulfate | lysosome | 3.1.6.2 | STS | 11886493
Steryl-Sulfatase | H+ + sulfate + androsterone ⇌ H2O + androsterone sulfate | lysosome | 3.1.6.2 | STS | 2969800
Steryl-Sulfatase | androsterone + H+ + sulfate ⇌ H2O + androsterone sulfate | endoplasmic reticulum | 3.1.6.2 | STS | 2969800
Steroid 17Alpha-Monooxygenase | H+ + NADPH + O2 + pregnenolone → 17alpha-hydroxypregnenolone + H2O + NADP+ | cytosol | 1.14.99.9 | CYP17A1 | 10406467
17Alpha-Hydroxypregnenolone Acetaldehyde-Lyase | 17alpha-hydroxypregnenolone + 2 H+ + 2 NADPH + O2 → acetaldehyde + dehydroepiandrosterone + 2 H2O + 2 NADP+ | cytosol | 4.1.2.30 | CYP17A1 | 10406467, 9536209
HMR_1969 | dehydroepiandrosterone + PAPS → dehydroepiandrosterone sulfate + H+ + PAP | cytosol | 2.8.2.4 | LOC109278135 | 7589785, 10049998
HMR_1959 | 17alpha-hydroxypregnenolone + NADPH + O2 → acetate + dehydroepiandrosterone + H2O + NADP+ | cytosol | 1.14.99.- | ENSPPRG00000003902 or CYP17A1 | 7578007, 10049998
Alcohol Sulfotransferase | 17alpha-hydroxypregnenolone + PAPS → 17alpha-hydroxypregnenolone sulfate + H+ + PAP | cytosol | 2.8.2.2 | SULT2B1 | 1606923, 10049998
HMR_1963 | 17alpha-hydroxypregnenolone sulfate + H2O → 17alpha-hydroxypregnenolone + H+ + sulfate | cytosol | 3.1.6.2 | STS | 1606923, 10049998
HMR_1952 | PAPS + pregnenolone → H+ + PAP + pregnenolone sulfate | cytosol | 2.8.2.2 | SULT2B1 | -
HMR_1953 | H2O + pregnenolone sulfate → H+ + pregnenolone + sulfate | cytosol | 3.1.6.2 | STS | 10049998, 1606923

Genes: CYP17A1, SULT2B1, STS, ENSPPRG00000003902, LOC109278135, HSD17B11, HSD17B7, HSD17B12, HSD17B8, HSD17B2, ENSPPRG00000012314, HSD17B6, HSD17B1, HSD17B3, SRD5A1, SRD5A2, SRD5A3, AKR1D1

Subsystem: Androgen metabolism